Cell wall organisation > hemicellulose > heteromannan > modification and degradation > mannan O-acetyltransferase (MOAT)
Chenopodium quinoa, MapMan bin assignment (PLAZA 5.0)

Identifier: 21.2.3.2.1
Parent bin: Cell wall organisation > hemicellulose > heteromannan > modification and degradation

Genes assigned to this bin (4):
- AUR62004460
- AUR62010813
- LOC110722663 (protein trichome birefringence-like 23)
- LOC110725175 (protein trichome birefringence-like 25)
